A KEGG organism pathway
Organism: Aspergillus chevalieri (Eukaryotes > Fungi > Ascomycetes > Eurotiomycetes)
Genes are placed on KEGG's reference pathway by orthology. The organism may not use every step.

Reaction sequence 1:
(1) L-Glutamate => 4-Aminobutanoate. L-Glutamate <=> 4-Aminobutanoate + CO2 (R00261, EC 4.1.1.15). Catalysed by glutamate decarboxylase: ACHE_10124S, ACHE_21085S.
(2) 4-Aminobutanoate <=> Succinate semialdehyde. 4-Aminobutanoate + 2-Oxoglutarate <=> Succinate semialdehyde + L-Glutamate (R01648, EC 2.6.1.19). Catalysed by 4-aminobutyrate aminotransferase / (S)-3-amino-2-methylpropionate transaminase: UGA1_3 (ACHE_60949S), UGA1_1 (ACHE_20373A).
(3) Succinate semialdehyde => Succinate. Succinate semialdehyde + NAD+ + H2O <=> Succinate + NADH + H+ (R00713, EC 1.2.1.16). Catalysed by succinate-semialdehyde dehydrogenase / glutarate-semialdehyde dehydrogenase: UGA2_1 (ACHE_60947S), UGA2_2 (ACHE_11391A), ACHE_11534S, ACHE_30197S, ACHE_51087A. Alternatively: Succinate semialdehyde + NADP+ + H2O <=> Succinate + NADPH + H+ (R00714, EC 1.2.1.16, 1.2.1.79). Catalysed by succinate-semialdehyde dehydrogenase / glutarate-semialdehyde dehydrogenase: UGA2_1, UGA2_2, ACHE_11534S, ACHE_30197S, ACHE_51087A.

Further reactions:
  L-Glutamate <=> Ammonia + 2-Oxoglutarate. L-Glutamate + NAD+ + H2O <=> 2-Oxoglutarate + Ammonia + NADH + H+ (R00243, EC 1.4.1.2). Catalysed by glutamate dehydrogenase: GDH2 (ACHE_80265A).
  L-Glutamate <=> Ammonia + 2-Oxoglutarate. L-Glutamate + NADP+ + H2O <=> 2-Oxoglutarate + Ammonia + NADPH + H+ (R00248, EC 1.4.1.4). Catalysed by glutamate dehydrogenase (NADP+): ACHE_20564S.
  L-Glutamate => L-Glutamine. ATP + L-Glutamate + Ammonia <=> ADP + Orthophosphate + L-Glutamine (R00253, EC 6.3.1.2). Catalysed by glutamine synthetase: GLN1 (ACHE_10359A), ACHE_50048S.
  L-Glutamine => Ammonia + L-Glutamate. L-Glutamine + H2O <=> L-Glutamate + Ammonia (R00256, EC 6.3.5.5). Catalysed by carbamoyl-phosphate synthase large subunit: CPA2 (ACHE_40977S); carbamoyl-phosphate synthase small subunit: CPA1 (ACHE_20350A); carbamoyl-phosphate synthase / aspartate carbamoyltransferase: ACHE_60114A.
  L-Glutamine => Carbamoyl phosphate. 2 ATP + L-Glutamine + HCO3- + H2O <=> 2 ADP + Orthophosphate + L-Glutamate + Carbamoyl phosphate (R00575, EC 6.3.5.5). Catalysed by carbamoyl-phosphate synthase large subunit: CPA2; carbamoyl-phosphate synthase small subunit: CPA1; carbamoyl-phosphate synthase / aspartate carbamoyltransferase: ACHE_60114A.
  2-Oxoglutaramate => 2-Oxoglutarate. 2-Oxoglutaramate + H2O <=> 2-Oxoglutarate + Ammonia (R00269, EC 3.5.1.3). Catalysed by omega-amidase: ACHE_10556S.
  L-Glutamine => D-Glucosamine 6-phosphate. L-Glutamine + D-Fructose 6-phosphate <=> L-Glutamate + D-Glucosamine 6-phosphate (R00768, EC 2.6.1.16). Catalysed by glutamine---fructose-6-phosphate transaminase (isomerizing): GFA1 (ACHE_20430S).
  L-Glutamine => 5-Phosphoribosylamine. 5-Phosphoribosylamine + Diphosphate + L-Glutamate <=> L-Glutamine + 5-Phospho-alpha-D-ribose 1-diphosphate + H2O (R01072, EC 2.4.2.14). Catalysed by amidophosphoribosyltransferase: ADE4 (ACHE_50111A).
  (S)-1-Pyrroline-5-carboxylate <=> L-Glutamate. (S)-1-Pyrroline-5-carboxylate + NAD+ + 2 H2O <=> L-Glutamate + NADH + H+ (R00707, EC 1.2.1.88). Catalysed by 1-pyrroline-5-carboxylate dehydrogenase: ACHE_60421S, PUT2_2 (ACHE_80667S).
  (S)-1-Pyrroline-5-carboxylate <=> L-Glutamate. (S)-1-Pyrroline-5-carboxylate + NADP+ + 2 H2O <=> L-Glutamate + NADPH + H+ (R00708, EC 1.2.1.88). Catalysed by 1-pyrroline-5-carboxylate dehydrogenase: ACHE_60421S, PUT2_2.
  L-Alanine <=> Pyruvate. L-Alanine + 2-Oxoglutarate <=> Pyruvate + L-Glutamate (R00258, EC 2.6.1.2). Catalysed by alanine transaminase: ACHE_80547A.
  L-Alanine => Pyruvate. L-Alanine + Glyoxylate <=> Pyruvate + Glycine (R00369, EC 2.6.1.44). Catalysed by alanine-glyoxylate transaminase / serine-glyoxylate transaminase / serine-pyruvate transaminase: ACHE_30936S.
  2-Oxosuccinamate => Oxaloacetate. 2-Oxosuccinamate + H2O <=> Oxaloacetate + Ammonia (R00348, EC 3.5.1.3). Catalysed by omega-amidase: ACHE_10556S.
  L-Aspartate <=> Oxaloacetate. L-Aspartate + 2-Oxoglutarate <=> Oxaloacetate + L-Glutamate (R00355, EC 2.6.1.1). Catalysed by aspartate aminotransferase, cytoplasmic: ACHE_80452A, ACHE_11590S, ACHE_20119S, AAT2 (ACHE_40692S), ACHE_50840S; aspartate aminotransferase, mitochondrial: GOT2 (ACHE_10773A).
  L-Asparagine => L-Aspartate. L-Asparagine + H2O <=> L-Aspartate + Ammonia (R00485, EC 3.5.1.1). Catalysed by L-asparaginase: ACHE_80499A, ACHE_11782A.
  L-Aspartate <=> L-Asparagine. ATP + L-Aspartate + L-Glutamine + H2O <=> AMP + Diphosphate + L-Asparagine + L-Glutamate (R00578, EC 6.3.5.4). Catalysed by asparagine synthase (glutamine-hydrolysing): ASN1 (ACHE_20588S), ACHE_50752S.
  L-Aspartate => N6-(1,2-Dicarboxyethyl)-AMP. GTP + IMP + L-Aspartate <=> GDP + Orthophosphate + N6-(1,2-Dicarboxyethyl)-AMP (R01135, EC 6.3.4.4). Catalysed by adenylosuccinate synthase: ACHE_30686A.
  N6-(1,2-Dicarboxyethyl)-AMP => Fumarate. N6-(1,2-Dicarboxyethyl)-AMP <=> Fumarate + AMP (R01083, EC 4.3.2.2). Catalysed by adenylosuccinate lyase: ADE13 (ACHE_40674S).
  L-Aspartate => N-Carbamoyl-L-aspartate. Carbamoyl phosphate + L-Aspartate <=> Orthophosphate + N-Carbamoyl-L-aspartate (R01397, EC 2.1.3.2). Catalysed by carbamoyl-phosphate synthase / aspartate carbamoyltransferase: ACHE_60114A.
  L-Aspartate => N-(L-Arginino)succinate. ATP + L-Citrulline + L-Aspartate <=> AMP + Diphosphate + N-(L-Arginino)succinate (R01954, EC 6.3.4.5). Catalysed by argininosuccinate synthase: ARG1 (ACHE_80483S).
  N-(L-Arginino)succinate => Fumarate. N-(L-Arginino)succinate <=> Fumarate + L-Arginine (R01086, EC 4.3.2.1). Catalysed by argininosuccinate lyase: ARG4 (ACHE_70245A).

Compounds on the reference map, across all species:
Ammonia; Pyruvate; L-Glutamate; 2-Oxoglutarate; Oxaloacetate; L-Alanine; Succinate; L-Aspartate; L-Glutamine; Fumarate; L-Asparagine; Citrate; Carbamoyl phosphate; Succinate semialdehyde; 4-Aminobutanoate; D-Glucosamine 6-phosphate; D-Aspartate; N-Carbamoyl-L-aspartate; 2-Oxoglutaramate; N-Acetyl-L-aspartate; 2-Oxosuccinamate; 5-Phosphoribosylamine; N-(L-Arginino)succinate; N6-(1,2-Dicarboxyethyl)-AMP; (S)-1-Pyrroline-5-carboxylate; N-Acetylaspartylglutamate; beta-Citryl-L-glutamate; N-Acetylaspartylglutamylglutamate

This pathway is Alanine, aspartate and glutamate metabolism - Aspergillus chevalieri.
KEGG pathway ache00250
Class: Metabolism > Amino acid metabolism

Modules complete in this genome:
  GABA (gamma-Aminobutyrate) shunt (M00027)

Related pathways:
  Glycolysis / Gluconeogenesis; Citrate cycle (TCA cycle); Arginine biosynthesis; Purine metabolism; Pyrimidine metabolism; Glycine, serine and threonine metabolism; Monobactam biosynthesis; Lysine biosynthesis; Arginine and proline metabolism; Histidine metabolism; beta-Alanine metabolism; Cyanoamino acid metabolism; D-Amino acid metabolism; Glutathione metabolism; Amino sugar and nucleotide sugar metabolism; Pyruvate metabolism; Glyoxylate and dicarboxylate metabolism; Butanoate metabolism; C5-Branched dibasic acid metabolism; Nicotinate and nicotinamide metabolism; Pantothenate and CoA biosynthesis; Porphyrin metabolism; Nitrogen metabolism
